One subsystem of Cryptococcus neoformans var. grubii H99 (sysyboom/iCNG99), a genome-scale metabolic model of Cryptococcus neoformans: 160 reactions.

Boundary reactions, extracellular, both ways: H2O; D-Glucose; Oxygen; Biotin; Riboflavin; Orthophosphate; myo-Inositol; 4-Aminobenzoate; Nicotinate; Folate; Pyridoxine; Pantothenate; Thiamine; H+; Ammonia; Sulfate; Fe2+.
Boundary reactions, extracellular, closed by default: (R)-Lactate; (S)-Lactate; Sucrose; D-Arabinose; D-Galactose; Acetate; Ethanol; Glycerol; D-Fructose; D-Mannose; D-Xylose; Mannitol; Maltose; D-Sorbitol; alpha,alpha-Trehalose; D-Ribose; Starch; L-Rhamnose; Inulin; N-Acetyl-D-glucosamine; Creatinine.
Boundary reactions, extracellular, leaves the system: L-Alanine; L-Arginine; L-Asparagine; L-Aspartate; L-Cysteine; L-Glutamate; L-Glutamine; Glycine; L-Histidine; L-Isoleucine; L-Leucine; L-Lysine; L-Methionine; L-Phenylalanine; L-Proline; L-Serine; L-Threonine; L-Tryptophan; L-Tyrosine; L-Valine; Pyrophosphatidic acid; Phosphatidate; 1-Phosphatidyl-D-myo-inositol; Phosphatidylserine; Phosphatidylethanolamine; Phosphatidylcholine; Steryl ester; Triacylglycerol; 1,2-Diacyl-sn-glycerol; Fatty acid; Sterol; dATP; dCTP; dGTP; dTTP; ATP; CTP; GTP; UTP; UDP-N-acetyl-alpha-D-glucosamine; UDP-glucose; alpha,alpha-Trehalose; GDP-mannose; Glycogen; 3',5'-Cyclic AMP; CoA; FAD; Heme; Glutathione; NAD+; NADP+; Tetrahydrofolate; ADP; Orthophosphate; Hexadecanoic acid; Octadecanoic acid; (9Z)-Octadecenoic acid; Linoleate; Lanosterol; Ergosterol; Squalene; eburicol; Zymosterol; Obtusifoliol; Lipids; Carbohydrates; Proteins; RNA; DNA; Cofactors; UDP-alpha-D-galactose; UDP-D-xylose; UDP-glucuronate; Biomass1; Biomass2; Capsule; 1,3-alpha-D-Glucan; 1,3-beta-D-Glucan; 1,6-beta-D-Glucan; Mannan; Chitin; GXM; GalXM; Thiamin triphosphate; Sphinganine; Phytosphingosine 1-phosphate; Dihydroceramide(C16); Dihydroceramide(C18); Dihydroceramide(C181); Dihydroceramide(C201); N-Acylsphingosine(C18); N-Acylsphingosine(C181); N-Acylsphingosine(C20); alpha-Hydroxy-delta8 ceramide(d18:2/18:0h); alpha-Hydroxy ceramide(d18:1/18:0h); 9-methyl-alpha-Hydroxy-delta8 ceramide(d19:2/18:0h); Phytoceramide(C18); Phytoceramide(C181); Phytoceramide(C201); Phytoceramide(C24); Phytoceramide(C26); Phytoceramide(C261); alpha-Hydroxy phytoceramide(C18); alpha-Hydroxy phytoceramide(C24); alpha-Hydroxy phytoceramide(C26); Glucosylceramide(d19:2/16:0h); Glucosylceramide(d18:2/18:0h); Glucosylceramide(d19:2/18:0h); Inositol phosphorylceramide Phytoceramide(36:0;3); Inositol phosphorylceramide alpha-Hydroxy phytoceramide(46:0;4); Inositol phosphorylceramide alpha-Hydroxy phytoceramide(46:0;5); Phosphatidyl-N-dimethylethanolamine; Phosphatidyl-N-methylethanolamine; 1-Acyl-sn-glycero-3-phosphoethanolamine; Ergosta-5,7,22,24(28)-tetraen-3beta-ol; Fecosterol; Episterol; Fungisterol; Zymosterone; 4alpha-Methylfecosterol; Polar Lipid.
Boundary reactions, cytoplasm, leaves the system: Hydrogen sulfide.

Subsystem: exchange reaction